Organism: Cellulophaga lytica DSM 7489. Proteins placed by automatic annotation (unreviewed entries).

Member: tRNA-guanosine(34) preQ1 transglycosylase (EC 2.4.2.29). Genes: tgt (Celly_0397, F0RIA6)
  7-aminomethyl-7-carbaguanine + guanosine(34) in tRNA = 7-aminomethyl-7-carbaguanosine(34) in tRNA + guanine [RHEA:24104]
Member: S-adenosylmethionine:tRNA ribosyltransferase-isomerase (EC 2.4.99.17). Genes: queA (Celly_1994, F0RDQ5)
  7-aminomethyl-7-carbaguanosine(34) in tRNA + S-adenosyl-L-methionine = epoxyqueuosine(34) in tRNA + adenine + L-methionine + 2 H(+) [RHEA:32155]
Member: epoxyqueuosine reductase (EC 1.17.99.6). Genes: queG (Celly_1874, F0RCK0)
  epoxyqueuosine(34) in tRNA + AH2 = queuosine(34) in tRNA + A + H2O [RHEA:32159]

Pathway: tRNA-queuosine biosynthesis (trna modification) in Cellulophaga lytica DSM 7489.
